Arginine and proline metabolism - Keratinibaculum paraultunense
KEGG pathway kpar00330
Organism: Keratinibaculum paraultunense (Prokaryotes > Bacteria > other Bacillota > Keratinibaculum)
Derived from the reference map by orthology, which does not show that the pathway is active here.
Class: Metabolism > Amino acid metabolism

## Polyamine biosynthesis, arginine => agmatine => putrescine => spermidine (module M00133, complete in this genome)
Step 1: L-Arginine => Agmatine. L-Arginine <=> Agmatine + CO2 (R00566, EC 4.1.1.19). Catalysed by arginine decarboxylase: JL105_02180.
Step 2: Agmatine => Putrescine. Agmatine + H2O <=> Putrescine + Urea (R01157, EC 3.5.3.11). Catalysed by agmatinase: speB (JL105_02190).
Step 3: New starting compound: S-Adenosyl-L-methionine => S-Adenosylmethioninamine. S-Adenosyl-L-methionine + H+ <=> S-Adenosylmethioninamine + CO2 (R00178, EC 4.1.1.50). Catalysed by S-adenosylmethionine decarboxylase: speD (JL105_02175).
Step 4: S-Adenosylmethioninamine + Putrescine => Spermidine. S-Adenosylmethioninamine + Putrescine <=> 5'-Methylthioadenosine + Spermidine (R01920, EC 2.5.1.16). Catalysed by spermidine synthase: speE (JL105_00750), speE (JL105_02185).

## Further reactions
N4-Acetylaminobutanal => 4-Acetamidobutanoate. N4-Acetylaminobutanal + NAD+ + H2O <=> 4-Acetamidobutanoate + NADH + H+ (R05050, EC 1.2.1.3). Catalysed by aldehyde dehydrogenase (NAD+): JL105_10425.
L-Arginine => L-Ornithine. L-Arginine + H2O <=> L-Ornithine + Urea (R00551, EC 3.5.3.1). Catalysed by arginase: rocF (JL105_01180).
4-Guanidinobutanamide => 4-Guanidinobutanoate. 4-Guanidinobutanamide + H2O <=> 4-Guanidinobutanoate + Ammonia (R03180, EC 3.5.1.4). Catalysed by amidase: JL105_08155.
4-Aminobutyraldehyde => 4-Aminobutanoate. 4-Aminobutyraldehyde + NADP+ + H2O <=> 4-Aminobutanoate + NADPH + H+ (R01986, EC 1.2.1.3). Catalysed by aldehyde dehydrogenase (NAD+): JL105_10425.
4-Aminobutyraldehyde => 4-Aminobutanoate. 4-Aminobutyraldehyde + NAD+ + H2O <=> 4-Aminobutanoate + NADH + H+ (R02549, EC 1.2.1.3). Catalysed by aldehyde dehydrogenase (NAD+): JL105_10425.
Putrescine => N-Acetylputrescine. Acetyl-CoA + Putrescine <=> CoA + N-Acetylputrescine (R01154, EC 2.3.1.57). Catalysed by diamine N-acetyltransferase: JL105_00260.
L-erythro-4-Hydroxyglutamate => (4R)-4-Hydroxy-2-oxoglutarate. L-erythro-4-Hydroxyglutamate + 2-Oxoglutarate <=> (4R)-4-Hydroxy-2-oxoglutarate + L-Glutamate (R05052, EC 2.6.1.1). Catalysed by aspartate aminotransferase: JL105_05080.
L-Proline <=> D-Proline (R01255, EC 5.1.1.4). Catalysed by proline racemase: JL105_02475.
D-Proline => 5-Aminopentanoate. 5-Aminopentanoate <=> D-Proline (R02825, EC 1.21.4.1, 1.4.1.12). Catalysed by D-proline reductase (dithiol) PrdA: prdA (JL105_02455); D-proline reductase (dithiol) PrdB: JL105_02465; 2,4-diaminopentanoate dehydrogenase: JL105_07140.

## Modules complete in this genome
Polyamine biosynthesis, arginine => agmatine => putrescine => spermidine (M00133)
